Aminoacyl-tRNA biosynthesis - Streptomyces tubercidicus
KEGG pathway stud00970
Organism: Streptomyces tubercidicus (Prokaryotes > Bacteria > Actinomycetota > Streptomyces)
Projected from a reference pathway through KEGG orthologs, so not all of it need apply to this organism.
Class: Genetic Information Processing > Translation

[Reactions]
  L-Tyrosine => L-Tyrosyl-tRNA(Tyr). ATP + L-Tyrosine + tRNA(Tyr) <=> AMP + Diphosphate + L-Tyrosyl-tRNA(Tyr) (R02918, EC 6.1.1.1). Catalysed by tyrosyl-tRNA synthetase: tyrS (STRTU_005569).
  L-Alanine => L-Alanyl-tRNA. ATP + L-Alanine + tRNA(Ala) <=> AMP + Diphosphate + L-Alanyl-tRNA (R03038, EC 6.1.1.7). Catalysed by alanyl-tRNA synthetase: alaS (STRTU_005939).
  L-Arginine => L-Arginyl-tRNA(Arg). ATP + L-Arginine + tRNA(Arg) <=> AMP + Diphosphate + L-Arginyl-tRNA(Arg) (R03646, EC 6.1.1.19). Catalysed by arginyl-tRNA synthetase: STRTU_002197, argS (STRTU_003854).
  L-Asparaginyl-tRNA(Asn) => L-Aspartyl-tRNA(Asn). L-Asparaginyl-tRNA(Asn) + L-Glutamate + Orthophosphate + ADP <=> L-Aspartyl-tRNA(Asn) + L-Glutamine + ATP + H2O (R04212, EC 6.3.5.6). Catalysed by aspartyl-tRNA(Asn)/glutamyl-tRNA(Gln) amidotransferase subunit A: gatA (STRTU_002052), STRTU_004551, STRTU_006388; aspartyl-tRNA(Asn)/glutamyl-tRNA(Gln) amidotransferase subunit B: gatB (STRTU_002050); aspartyl-tRNA(Asn)/glutamyl-tRNA(Gln) amidotransferase subunit C: gatC (STRTU_002053).
  L-Cysteine => L-Cysteinyl-tRNA(Cys). ATP + L-Cysteine + tRNA(Cys) <=> AMP + Diphosphate + L-Cysteinyl-tRNA(Cys) (R03650, EC 6.1.1.16). Catalysed by cysteinyl-tRNA synthetase: cysS (STRTU_002872).
  Glutaminyl-tRNA => L-Glutamyl-tRNA(Gln). Glutaminyl-tRNA + L-Glutamate + Orthophosphate + ADP <=> L-Glutamyl-tRNA(Gln) + L-Glutamine + ATP + H2O (R03905, EC 6.3.5.7). Catalysed by aspartyl-tRNA(Asn)/glutamyl-tRNA(Gln) amidotransferase subunit A: gatA, STRTU_004551, STRTU_006388; aspartyl-tRNA(Asn)/glutamyl-tRNA(Gln) amidotransferase subunit B: gatB; aspartyl-tRNA(Asn)/glutamyl-tRNA(Gln) amidotransferase subunit C: gatC.
  Glycine => Glycyl-tRNA(Gly). ATP + Glycine + tRNA(Gly) <=> AMP + Diphosphate + Glycyl-tRNA(Gly) (R03654, EC 6.1.1.14). Catalysed by glycyl-tRNA synthetase: STRTU_004831.
  L-Histidine => L-Histidyl-tRNA(His). ATP + L-Histidine + tRNA(His) <=> AMP + Diphosphate + L-Histidyl-tRNA(His) (R03655, EC 6.1.1.21). Catalysed by histidyl-tRNA synthetase: hisS (STRTU_005931).
  L-Isoleucine => L-Isoleucyl-tRNA(Ile). ATP + L-Isoleucine + tRNA(Ile) <=> AMP + Diphosphate + L-Isoleucyl-tRNA(Ile) (R03656, EC 6.1.1.5). Catalysed by isoleucyl-tRNA synthetase: ileS (STRTU_005326).
  L-Leucine => L-Leucyl-tRNA. ATP + L-Leucine + tRNA(Leu) <=> AMP + Diphosphate + L-Leucyl-tRNA (R03657, EC 6.1.1.4). Catalysed by leucyl-tRNA synthetase: STRTU_004775.
  L-Lysine => L-Lysyl-tRNA. ATP + L-Lysine + tRNA(Lys) <=> AMP + Diphosphate + L-Lysyl-tRNA (R03658, EC 6.1.1.6). Catalysed by lysyl-tRNA synthetase, class I: lysS (STRTU_003855); lysyl-tRNA synthetase, class II: lysX (STRTU_000882), STRTU_003045, STRTU_005228.
  L-Methionine => L-Methionyl-tRNA. ATP + L-Methionine + tRNA(Met) <=> AMP + Diphosphate + L-Methionyl-tRNA (R03659, EC 6.1.1.10). Catalysed by methionyl-tRNA synthetase: STRTU_001885, metG (STRTU_003614).
  L-Methionyl-tRNA + 10-Formyltetrahydrofolate <=> Tetrahydrofolate + N-Formylmethionyl-tRNA (R03940, EC 2.1.2.9). Catalysed by methionyl-tRNA formyltransferase: fmt (STRTU_005967).
  L-Phenylalanine => L-Phenylalanyl-tRNA(Phe). ATP + L-Phenylalanine + tRNA(Phe) <=> AMP + Diphosphate + L-Phenylalanyl-tRNA(Phe) (R03660, EC 6.1.1.20). Catalysed by phenylalanyl-tRNA synthetase alpha chain: pheS (STRTU_005829); phenylalanyl-tRNA synthetase beta chain: pheT (STRTU_005830).
  L-Proline => L-Prolyl-tRNA(Pro). ATP + L-Proline + tRNA(Pro) <=> AMP + Diphosphate + L-Prolyl-tRNA(Pro) (R03661, EC 6.1.1.15). Catalysed by prolyl-tRNA synthetase: STRTU_001863.
  L-Serine => L-Seryl-tRNA(Ser). ATP + L-Serine + tRNA(Ser) <=> AMP + Diphosphate + L-Seryl-tRNA(Ser) (R03662, EC 6.1.1.11). Catalysed by seryl-tRNA synthetase: serS (STRTU_003413).
  L-Threonine => L-Threonyl-tRNA(Thr). ATP + L-Threonine + tRNA(Thr) <=> AMP + Diphosphate + L-Threonyl-tRNA(Thr) (R03663, EC 6.1.1.3). Catalysed by threonyl-tRNA synthetase: thrS (STRTU_005906).
  L-Tryptophan => L-Tryptophanyl-tRNA(Trp). ATP + L-Tryptophan + tRNA(Trp) <=> AMP + Diphosphate + L-Tryptophanyl-tRNA(Trp) (R03664, EC 6.1.1.2). Catalysed by tryptophanyl-tRNA synthetase: trpS (STRTU_002640), trpS (STRTU_002980).
  L-Valine => L-Valyl-tRNA(Val). ATP + L-Valine + tRNA(Val) <=> AMP + Diphosphate + L-Valyl-tRNA(Val) (R03665, EC 6.1.1.9). Catalysed by valyl-tRNA synthetase: STRTU_004736.
  L-Aspartate => L-Aspartyl-tRNA(Asp). tRNA(Asp) + L-Aspartate + ATP <=> L-Aspartyl-tRNA(Asp) + Diphosphate + AMP (R05577, EC 6.1.1.12). Catalysed by aspartyl-tRNA synthetase: aspS (STRTU_003612).
  L-Glutamate => L-Glutamyl-tRNA(Glu). tRNA(Glu) + L-Glutamate + ATP <=> L-Glutamyl-tRNA(Glu) + Diphosphate + AMP (R05578, EC 6.1.1.17). Catalysed by glutamyl-tRNA synthetase: gltX (STRTU_001991).
  L-Serine => L-Seryl-tRNA(Sec). ATP + L-Serine + tRNA(Sec) <=> AMP + Diphosphate + L-Seryl-tRNA(Sec) (R08218, EC 6.1.1.11). Catalysed by seryl-tRNA synthetase: serS.

[Other genes on the map]
  STRTU_003540: tRNA-Ala [K14218]
  STRTU_004187: tRNA-Ala [K14218]
  STRTU_004769: tRNA-Ala [K14218]
  STRTU_004773: tRNA-Ala [K14218]
  STRTU_002199: tRNA-Arg [K14219]
  STRTU_003347: tRNA-Arg [K14219]
  STRTU_004131: tRNA-Arg [K14219]
  STRTU_004673: tRNA-Arg [K14219]
  STRTU_004895: tRNA-Asn [K14220]
  STRTU_004896: tRNA-Asn [K14220]
  STRTU_003799: tRNA-Asp [K14221]
  STRTU_003803: tRNA-Asp [K14221]
  STRTU_004449: tRNA-Cys [K14222]
  STRTU_005889: tRNA-Cys [K14222]
  STRTU_001986: tRNA-Gln [K14223]
  STRTU_001989: tRNA-Gln [K14223]
  STRTU_004270: tRNA-Gln [K14223]
  STRTU_001985: tRNA-Glu [K14224]
  STRTU_001987: tRNA-Glu [K14224]
  STRTU_001988: tRNA-Glu [K14224]
  STRTU_003804: tRNA-Glu [K14224]
  STRTU_003729: tRNA-Gly [K14225]
  STRTU_003779: tRNA-Gly [K14225]
  STRTU_003784: tRNA-Gly [K14225]
  STRTU_003785: tRNA-Gly [K14225]
  STRTU_004729: tRNA-Gly [K14225]
  STRTU_005890: tRNA-Gly [K14225]
  STRTU_004577: tRNA-His [K14226]
  STRTU_003535: tRNA-Ile [K14227]
  STRTU_001105: tRNA-Leu [K14228]
  STRTU_003558: tRNA-Leu [K14228]
  STRTU_004298: tRNA-Leu [K14228]
  STRTU_004493: tRNA-Leu [K14228]
  STRTU_005416: tRNA-Leu [K14228]
  STRTU_005741: tRNA-Leu [K14228]
  STRTU_003809: tRNA-Lys [K14229]
  STRTU_004541: tRNA-Lys [K14229]
  STRTU_004544: tRNA-Lys [K14229]
  STRTU_004558: tRNA-Lys [K14229]
  STRTU_001036: tRNA-Met [K14230]
  STRTU_002309: tRNA-Met [K14230]
  STRTU_002311: tRNA-Met [K14230]
  STRTU_003323: tRNA-Met [K14230]
  STRTU_003968: tRNA-Met [K14230]
  STRTU_004897: tRNA-Ile [K14230]
  STRTU_003802: tRNA-Phe [K14231]
  STRTU_000990: tRNA-Pro [K14232]
  STRTU_003195: tRNA-Pro [K14232]
  STRTU_004730: tRNA-Pro [K14232]
  STRTU_005863: tRNA-Pro [K14232]
  STRTU_003219: tRNA-Ser [K14233]
  STRTU_003292: tRNA-Ser [K14233]
  STRTU_003349: tRNA-Ser [K14233]
  STRTU_003395: tRNA-Ser [K14233]
  STRTU_001815: tRNA-Thr [K14234]
  STRTU_002866: tRNA-Thr [K14234]
  STRTU_003147: tRNA-Thr [K14234]
  STRTU_003967: tRNA-Thr [K14234]
  STRTU_003975: tRNA-Trp [K14235]
  STRTU_003963: tRNA-Tyr [K14236]
  STRTU_004980: tRNA-Val [K14237]
  STRTU_005886: tRNA-Val [K14237]
  STRTU_005887: tRNA-Val [K14237]
  STRTU_005888: tRNA-Val [K14237]
  STRTU_005900: tRNA-Val [K14237]
  STRTU_005902: tRNA-Val [K14237]
